Organism: Dioscorea rotundata
Source: DrotundataCyc enzyme list, placed on PMN pathways by enzyme name (computationally predicted pathway/genome database)

Reactions in order:
1. 2 L-arginine + 3 NADPH + H+ + 4 dioxygen => 2 L-citrulline + 2 nitric oxide + 3 NADP+ + 4 H2O (EC 1.14.13.39)
   enzyme: nitric oxide synthase, encoded by DRNTG_18821, DRNTG_12285, DRNTG_13728, DRNTG_14268
   follows step 3
2. L-aspartate + L-citrulline + ATP => H+ + L-arginino-succinate + diphosphate + AMP (EC 6.3.4.5)
   enzyme: argininosuccinate synthase, encoded by DRNTG_24009
3. L-arginino-succinate => L-arginine + fumarate (EC 4.3.2.1)
   enzyme: argininosuccinate lyase, encoded by DRNTG_34508

Genes (6): DRNTG_18821, DRNTG_12285, DRNTG_13728, DRNTG_14268, DRNTG_24009, DRNTG_34508

The pathway described above is: nitric oxide biosynthesis II (mammals)

Identifier: PWY-4983
Synonyms: L-citrulline-NO cycle; L-citrulline-nitric oxide cycle
Pathway class: L-arginine Degradation; Nitric Oxide Biosynthesis; L-arginine Biosynthesis
Evidence in the reference record: computational

Summary (from the reference record of this pathway):
General background: The metabolism of L-arginine comprises various pathways that overlap and interconnect with each other such as the arginine biosynthesis II (acetyl cycle), urea cycle and the citrulline-nitric oxide cycle (this pathway). Nitric oxide (NO), the main product of this cycle, has been established for some time as a unique type of biological messenger in animal cells [PMID 17513437]. Moreover, also plants have been shown to produce NO in a variety of biochemical and chemical processes. NO has been reported to play an important role in signal transduction pathways and is included in such vital physiological responses as modulation of hormonal, wounding and defense responses, and regulation of cell death [PMID 11286923] [PMID 15231269]. About the pathway: The biosynthesis of NO in both plants and animals is primarily catalyzed by nitric oxide synthase (NOS). The debate whether or not NOS exists and operates in plants is ongoing. However, a nitric oxide synthase (AtNOS1) producing NO while converting L-arginine to citrulline has been identified and partially characterized in Arabidopsis thaliana [PMID 14526079]. Nevertheless, the controversies about the enzyme [PMID 17030145] demands further investigation to shed light on biosynthesis and regulation of NO production in plants. Argininosuccinate synthetase (ASS, EC 6.3.4.5) catalyses the condensation of citrulline and aspartate to form argininosuccinate, the immediate precursor of arginine. This enzyme has not yet been identified in Arabidopsis thaliana but the presence of argininosuccinate in Arabidopsis substantiates the existence of the reaction. The final step, the reversible conversion of argininosuccinate to arginate and fumarate catalyzed by the argininosuccinate lyase has been demonstrated in Arabidopsis; the enzyme was partially purified and characterized from Arabidopsis leaves [PMID 17651442]. This enzyme, together with argininosuccinate synthetase is also constituent of the arginine biosynthesis and the urea cycle indicating the complex regulation of these pathways in plants.
